One subsystem of AGORA2 Lachnospiraceae nov ERR1204044, a genome-scale metabolic model of Lachnospiraceae nov ERR1204044, version 2.01: 14 reactions and 9 genes.
Reactions are grouped by the subsystem they have in other AGORA2 strains.

- Glyceraldehyde 3-phosphate + proton + Pyruvate => Carbon dioxide + 1-deoxy-D-xylulose 5-phosphate in the cytoplasm. 1-deoxy-D-xylulose 5-phosphate synthase (EC 4.1.3.37), encoded by ERR1204044.contigs.RAST.CDS.2323.
- 1-deoxy-D-xylulose 5-phosphate + proton + Nicotinamide adenine dinucleotide phosphate - reduced <=> 2-C-methyl-D-erythritol 4-phosphate + Nicotinamide adenine dinucleotide phosphate in the cytoplasm. 1-deoxy-D-xylulose reductoisomerase, reversible (EC 1.1.1.267), encoded by ERR1204044.contigs.RAST.CDS.1750.
- 2-C-methyl-D-erythritol 4-phosphate + CTP + proton => 4-(cytidine 5-diphospho)-2-C-methyl-D-erythritol + Diphosphate in the cytoplasm. 2-C-methyl-D-erythritol 4-phosphate cytidylyltransferase (EC 2.7.7.60), encoded by ERR1204044.contigs.RAST.CDS.2576.
- 4-(cytidine 5-diphospho)-2-C-methyl-D-erythritol + ATP => 2-phospho-4-(cytidine 5-diphospho)-2-C-methyl-D-erythritol + ADP + proton in the cytoplasm. 4-(cytidine 5-diphospho)-2-C-methyl-D-erythritol kinase (EC 2.7.1.148), encoded by ERR1204044.contigs.RAST.CDS.2246.
- 2-phospho-4-(cytidine 5-diphospho)-2-C-methyl-D-erythritol => 2-C-methyl-D-erythritol 2,4-cyclodiphosphate + CMP in the cytoplasm. 2-C-methyl-D-erythritol 2,4-cyclodiphosphate synthase (EC 4.6.1.12), encoded by ERR1204044.contigs.RAST.CDS.841.
- 2-C-methyl-D-erythritol 2,4-cyclodiphosphate + Nicotinamide adenine dinucleotide - reduced => 1-hydroxy-2-methyl-2-(E)-butenyl 4-diphosphate + Water + Nicotinamide adenine dinucleotide in the cytoplasm. 2C-methyl-D-erythritol 2,4 cyclodiphosphate dehydratase (EC 1.17.7.1), encoded by ERR1204044.contigs.RAST.CDS.2211.
- 1-hydroxy-2-methyl-2-(E)-butenyl 4-diphosphate + proton + Nicotinamide adenine dinucleotide - reduced => Dimethylallyl diphosphate + Water + Nicotinamide adenine dinucleotide in the cytoplasm. 1-hydroxy-2-methyl-2-(E)-butenyl 4-diphosphate reductase (dmpp) (EC 1.17.1.2), encoded by ERR1204044.contigs.RAST.CDS.1637 or ERR1204044.contigs.RAST.CDS.1636.
- 1-hydroxy-2-methyl-2-(E)-butenyl 4-diphosphate + proton + Nicotinamide adenine dinucleotide phosphate - reduced <=> Dimethylallyl diphosphate + Water + Nicotinamide adenine dinucleotide phosphate in the cytoplasm. 4-hydroxy-3-methylbut-2-enyl diphosphate reductase (NADP), reversible (EC 1.17.1.2), encoded by ERR1204044.contigs.RAST.CDS.1636 or ERR1204044.contigs.RAST.CDS.1637.
- 1-hydroxy-2-methyl-2-(E)-butenyl 4-diphosphate + proton + Nicotinamide adenine dinucleotide - reduced => Water + Isopentenyl diphosphate + Nicotinamide adenine dinucleotide in the cytoplasm. 1-hydroxy-2-methyl-2-(E)-butenyl 4-diphosphate reductase (ipdp) (EC 1.17.1.2), encoded by ERR1204044.contigs.RAST.CDS.1637 or ERR1204044.contigs.RAST.CDS.1636.
- 2-trans,6-trans,10-trans-geranylgeranyl diphosphate(3-) + Isopentenyl diphosphate => all-trans-Pentaprenyl diphosphate + Diphosphate in the cytoplasm. geranylgeranyltranstransferase (EC 2.5.1.81), encoded by ERR1204044.contigs.RAST.CDS.1176.
- Isopentenyl diphosphate + all-trans-Pentaprenyl diphosphate => all-trans-Hexaprenyl diphosphate + Diphosphate in the cytoplasm. trans-pentaprenyltranstransferase (EC 2.5.1.90), encoded by ERR1204044.contigs.RAST.CDS.1176.
- all-trans-Hexaprenyl diphosphate + Isopentenyl diphosphate => all-trans-Heptaprenyl diphosphate + Diphosphate in the cytoplasm. trans-hexaprenyltranstransferase (EC 2.5.1.30), encoded by ERR1204044.contigs.RAST.CDS.1176 and unknown gene.
- all-trans-Heptaprenyl diphosphate + Isopentenyl diphosphate => all-trans-Octaprenyl diphosphate + Diphosphate in the cytoplasm. all-trans-Heptaprenyltransferase (EC 2.5.1.90), no gene assigned.
- 1-hydroxy-2-methyl-2-(E)-butenyl 4-diphosphate + proton + Nicotinamide adenine dinucleotide phosphate - reduced => Water + Isopentenyl diphosphate + Nicotinamide adenine dinucleotide phosphate in the cytoplasm. isopentenyl-diphosphateNAD(P)+ oxidoreductase (EC 1.17.1.2), encoded by ERR1204044.contigs.RAST.CDS.1637 or ERR1204044.contigs.RAST.CDS.1636.

Genes: ERR1204044.contigs.RAST.CDS.2246, ERR1204044.contigs.RAST.CDS.1637, ERR1204044.contigs.RAST.CDS.1636, ERR1204044.contigs.RAST.CDS.1750, ERR1204044.contigs.RAST.CDS.2323, ERR1204044.contigs.RAST.CDS.1176, ERR1204044.contigs.RAST.CDS.2211, ERR1204044.contigs.RAST.CDS.841, ERR1204044.contigs.RAST.CDS.2576

Subsystem: Terpenoid backbone biosynthesis